Aromatic amino acid biosynthesis in Schaalia meyeri W712

Genome GCF_001262055.1 (Actinomycetota); 10 of 23 orthologous groups present.

- AroG2, 3-deoxy-D-arabino-heptulosonate 7-phosphate (DAHP) synthase (COG3200; EC 2.5.1.54): ADJ76_RS03835 (WP_050694867.1, 483 aa)
  D-erythrose 4-phosphate + phosphoenolpyruvate + H2O = 7-phospho-2-dehydro-3-deoxy-D-arabino-heptonate + phosphate
- AroB, 3-dehydroquinate synthetase (COG0337; EC 4.2.3.4): ADJ76_RS03255 (WP_050694769.1, 360 aa)
  7-phospho-2-dehydro-3-deoxy-D-arabino-heptonate = 3-dehydroquinate + phosphate
- AroD, 3-dehydroquinate dehydratase (COG0710; EC 4.2.1.10): ADJ76_RS04700 (WP_050695003.1, 276 aa)
  3-dehydroquinate = 3-dehydroshikimate + H2O
- AroE, Shikimate 5-dehydrogenase (COG0169; EC 1.1.1.25): ADJ76_RS02850 (WP_050695755.1, 289 aa)
  shikimate + NADP(+) = 3-dehydroshikimate + NADPH + H(+)
- AroK, Shikimate kinase (COG0703; EC 2.7.1.71): ADJ76_RS03250 (WP_050694768.1, 174 aa), ADJ76_RS03260 (WP_050694770.1, 168 aa)
  shikimate + ATP = 3-phosphoshikimate + ADP + H(+)
- AroA, 5-enolpyruvylshikimate-3-phosphate synthase (COG0128; EC 2.5.1.19): ADJ76_RS05100 (WP_050695067.1, 437 aa)
  3-phosphoshikimate + phosphoenolpyruvate = 5-O-(1-carboxyvinyl)-3-phosphoshikimate + phosphate
- AroC, Chorismate synthase (COG0082; EC 4.2.3.5): ADJ76_RS03265 (WP_050694771.1, 403 aa)
  5-O-(1-carboxyvinyl)-3-phosphoshikimate = chorismate + phosphate
- PheA, Chorismate mutase (COG1605; EC 5.4.99.5): ADJ76_RS04450 (WP_050695794.1, 118 aa)
  chorismate = prephenate
- PheA2, Prephenate dehydratase (COG0077; EC 4.2.1.51): ADJ76_RS08130 (WP_050695575.1, 335 aa)
  prephenate + H(+) = 3-phenylpyruvate + CO2 + H2O
- TyrA, Prephenate dehydrogenase (COG0287; EC 1.3.1.12): ADJ76_RS03060 (WP_050694737.1, 400 aa)
  prephenate + NAD(+) = 3-(4-hydroxyphenyl)pyruvate + CO2 + NADH
Not found in this genome: AroGA (COG2876), AroG1 (COG0722), AroQ (COG0757), AroK2 (COG1685), AroH (COG4401), TrpE (COG0147), PabA (COG0512), TrpD (COG0547), TrpF (COG0135), TrpC (COG0134), TrpA (COG0159), TrpB (COG0133), TrpB2 (COG1350)
